Dimethylallyl diphosphate biosynthesis in Bifidobacterium stellenboschense

Class: Isoprenoid biosynthesis. Proteins placed by automatic annotation (unreviewed entries).

Sub-pathway: dimethylallyl diphosphate from (2E)-4-hydroxy-3-methylbutenyl diphosphate
Step 1 of 1: 4-hydroxy-3-methylbut-2-enyl diphosphate reductase (EC 1.17.7.4). Genes: ispH (BSTEL_0589, A0A087DQH8)
  dimethylallyl diphosphate + 2 oxidized [2Fe-2S]-[ferredoxin] + H2O = (2E)-4-hydroxy-3-methylbut-2-enyl diphosphate + 2 reduced [2Fe-2S]-[ferredoxin] + 2 H(+) [RHEA:24825]
  isopentenyl diphosphate + 2 oxidized [2Fe-2S]-[ferredoxin] + H2O = (2E)-4-hydroxy-3-methylbut-2-enyl diphosphate + 2 reduced [2Fe-2S]-[ferredoxin] + 2 H(+) [RHEA:24488]
